S-adenosylmethioninamine biosynthesis in Aspergillus glaucus CBS 516.65

Class: Amine and polyamine biosynthesis. Proteins placed by automatic annotation (unreviewed entries).

Other members. Genes: ASPGLDRAFT_69949 (A0A1L9V6N5)
